Organism: Streptomyces griseus sub griseus NBRC 13350, genome GCF_000010605.1 (Actinomycetota); 8 of 10 orthologous groups of one pathway present.

- ThrA, Homoserine dehydrogenase (COG0460; EC 1.1.1.3): SGR_RS10725 (WP_003966269.1, 429 aa)
  (1) L-homoserine + NAD(+) = L-aspartate 4-semialdehyde + NADH + H(+). (2) L-homoserine + NADP(+) = L-aspartate 4-semialdehyde + NADPH + H(+)
- MetC, Cystathionine gamma-synthase (COG0626; EC 2.5.1.48): SGR_RS12715 (WP_012379306.1, 381 aa), SGR_RS18125 (WP_042496715.1, 374 aa), SGR_RS31275 (WP_012381820.1, 409 aa), SGR_RS34460 (WP_012382302.1, 375 aa)
  O-succinyl-L-homoserine + L-cysteine = L,L-cystathionine + succinate + H(+)
- MET2, Homoserine O-acetyltransferase (COG2021; EC 2.3.1.31): SGR_RS33220 (WP_012382097.1, 412 aa)
  L-homoserine + acetyl-CoA = O-acetyl-L-homoserine + CoA
- MET17, O-acetylhomoserine sulfhydrylase (COG2873; EC 2.5.1.49): SGR_RS33225 (WP_003970964.1, 453 aa)
  O-acetyl-L-homoserine + methanethiol = L-methionine + acetate + H(+)
- MetE, Methionine synthase II (cobalamin-independent) (COG0620; EC 2.1.1.14): SGR_RS05910 (WP_012378383.1, 774 aa), SGR_RS09940 (WP_012378932.1, 342 aa), SGR_RS25065 (WP_012381033.1, 354 aa)
  5-methyltetrahydropteroyltri-L-glutamate + L-homocysteine = tetrahydropteroyltri-L-glutamate + L-methionine
- MetH1, Methionine synthase I (cobalamin-dependent), methyltransferase domain (COG0646; EC 2.1.1.13): SGR_RS29175 (WP_003970155.1, 1170 aa)
  (6S)-5-methyl-5,6,7,8-tetrahydrofolate + L-homocysteine = (6S)-5,6,7,8-tetrahydrofolate + L-methionine
- MetH2, Methionine synthase I, cobalamin-binding domain (COG1410; EC 2.1.1.13): SGR_RS29175 (WP_003970155.1, 1170 aa)
  (6S)-5-methyl-5,6,7,8-tetrahydrofolate + L-homocysteine = (6S)-5,6,7,8-tetrahydrofolate + L-methionine
- MetK, S-adenosylmethionine synthetase (COG0192; EC 2.5.1.6): SGR_RS30260 (WP_003970371.1, 402 aa)
  L-methionine + ATP + H2O = S-adenosyl-L-methionine + phosphate + diphosphate
Not found in this genome: MetA (COG1897), MetK2 (COG1812)

Pathway or system: Methionine biosynthesis.
